Organism: Ifrita kowaldi. Proteins placed by automatic annotation (unreviewed entries).

Other members. Genes: Cyp17a1 (IFRKOW_R04960, A0A7K6PEA3)

Pathway: steroid biosynthesis (lipid metabolism) in Ifrita kowaldi.
